Organism: Thermoanaerobacterium saccharolyticum JW/SL-YS485. Proteins placed by automatic annotation (unreviewed entries).

Sub-pathway: 2-hydroxy-3-oxobutyl phosphate from D-ribulose 5-phosphate
Step 1 of 1: 3,4-dihydroxy-2-butanone-4-phosphate synthase (EC 4.1.99.12); GTP cyclohydrolase II (EC 3.5.4.25). Genes: ribBA (Tsac_0573, I3VSV4)
  D-ribulose 5-phosphate = (2S)-2-hydroxy-3-oxobutyl phosphate + formate + H(+) [RHEA:18457]
  GTP + 4 H2O = 2,5-diamino-6-hydroxy-4-(5-phosphoribosylamino)-pyrimidine + formate + 2 phosphate + 3 H(+) [RHEA:23704]

Sub-pathway: 5-amino-6-(D-ribitylamino)uracil from GTP
Step 2 of 4: diaminohydroxyphosphoribosylaminopyrimidine deaminase (EC 3.5.4.26); 5-amino-6-(5-phosphoribosylamino)uracil reductase (EC 1.1.1.193); 2,5-diamino-6-(ribosylamino)-4(3H)-pyrimidinone 5'-phosphate reductase (EC 1.1.1.302). Genes: Tsac_0571 (I3VSV2)
  2,5-diamino-6-hydroxy-4-(5-phosphoribosylamino)-pyrimidine + H2O + H(+) = 5-amino-6-(5-phospho-D-ribosylamino)uracil + NH4(+) [RHEA:21868]
  5-amino-6-(5-phospho-D-ribitylamino)uracil + NADP(+) = 5-amino-6-(5-phospho-D-ribosylamino)uracil + NADPH + H(+) [RHEA:17845]
  2,5-diamino-6-(1-D-ribitylamino)pyrimidin-4(3H)-one 5'-phosphate + NADP(+) = 2,5-diamino-6-(1-D-ribosylamino)pyrimidin-4(3H)-one 5'-phosphate + NADPH + H(+) [RHEA:27278]
  2,5-diamino-6-(1-D-ribitylamino)pyrimidin-4(3H)-one 5'-phosphate + NAD(+) = 2,5-diamino-6-(1-D-ribosylamino)pyrimidin-4(3H)-one 5'-phosphate + NADH + H(+) [RHEA:27274]

Sub-pathway: riboflavin from 2-hydroxy-3-oxobutyl phosphate and 5-amino-6-(D-ribitylamino)uracil
Step 1 of 2: 6,7-dimethyl-8-ribityllumazine synthase (EC 2.5.1.78). Genes: ribH (Tsac_0574, I3VSV5)
  (2S)-2-hydroxy-3-oxobutyl phosphate + 5-amino-6-(D-ribitylamino)uracil = 6,7-dimethyl-8-(1-D-ribityl)lumazine + phosphate + 2 H2O + H(+) [RHEA:26152]

Pathway: riboflavin biosynthesis (cofactor biosynthesis) in Thermoanaerobacterium saccharolyticum JW/SL-YS485.
